Vesicle trafficking > post-Golgi trafficking > target membrane fusion > membrane fusion complexes > Qb-type SNARE components > VTI-group component
Hordeum vulgare, MapMan bin assignment (PLAZA 5.0)

Identifier: 22.3.5.1.2.1
Parent bin: Vesicle trafficking > post-Golgi trafficking > target membrane fusion > membrane fusion complexes > Qb-type SNARE components

Genes assigned to this bin (3):
- Horvu_MOREX_1H01G513000
- Horvu_MOREX_3H01G290700
- Horvu_MOREX_3H01G395400
